Organism: Allium sativum
Source: MapMan bin assignment (PLAZA 5.0)

Component (2):
Asa2G02300, Asa2G02299

Component UBN (2):
Asa2G02993, Asa2G06312

Component CABIN1 (1):
Asa2G05142

MapMan bin: Chromatin organisation > histone chaperone activities > HIRA histone chaperone complex
Identifier: 12.2.3
Parent bin: Chromatin organisation > histone chaperone activities
Child terms with annotated genes: Chromatin organisation > histone chaperone activities > HIRA histone chaperone complex > component HIRA (2); Chromatin organisation > histone chaperone activities > HIRA histone chaperone complex > component UBN (2); Chromatin organisation > histone chaperone activities > HIRA histone chaperone complex > component CABIN1 (1)
